Organism: Arabidopsis thaliana
Source: MapMan bin assignment (PLAZA 5.0)

DASS family (4):
DiT2.2, DIT2.1, DiT1, TDT

Putative silicon efflux transporter (1):
- AT1G02260 (Divalent ion symporter)

Proton:sodium cation antiporter (2):
NHD1, NHD2

Phosphate transporter (11):
AT2G03260, PHO1;H1, AT2G03240, PHO1, AT3G29060, SHB1, AT1G14040, AT1G35350, AT2G03250, AT1G26730, AT1G69480

MapMan bin: Solute transport > carrier-mediated transport > IT superfamily
Identifier: 24.2.7
Parent bin: Solute transport > carrier-mediated transport
Child terms with annotated genes: Solute transport > carrier-mediated transport > IT superfamily > DASS family (4); Solute transport > carrier-mediated transport > IT superfamily > putative silicon efflux transporter (LSI2) (1); Solute transport > carrier-mediated transport > IT superfamily > proton:sodium cation antiporter (NHD) (2); Solute transport > carrier-mediated transport > IT superfamily > phosphate transporter (PHO) (11)
